FAD biosynthesis in Neisseria gonorrhoeae NCCP11945

Class: Cofactor biosynthesis. Proteins placed by automatic annotation (unreviewed entries).

Sub-pathway: FAD from FMN
Step 1 of 1: FAD synthase (EC 2.7.7.2); riboflavin kinase (EC 2.7.1.26). Genes: NGK_0098 (B4RP20)
  FMN + ATP + H(+) = FAD + diphosphate [RHEA:17237]
  riboflavin + ATP = FMN + ADP + H(+) [RHEA:14357]
